EMBL GEMs Streptomyces zinciresistens K42: Transport, extracellular
Organism: Streptomyces zinciresistens K42
35 reactions and 23 genes.
The model file names no subsystems; reactions are grouped by the subsystem or pathway that their identifiers have in BiGG, VMH, KEGG or MetaCyc, so a group may be only a fragment of its pathway.

- Acetaldehyde [extracellular space] <=> Acetaldehyde [cytosol]. Acetaldehyde reversible transport, spontaneous (no gene).
- D Arabinose [extracellular space] <=> D Arabinose [cytosol]. D arabinose reversible transport, no gene assigned.
- L-Arginine [extracellular space] + H+ [extracellular space] => L-Arginine [cytosol] + H+ [cytosol]. L arganine reversible transport via proton symport, encoded by WP_007494311.1.
- L-Arginine [extracellular space] <=> L-Arginine [cytosol]. ARGtiDF, encoded by WP_007494311.1.
- Benzoate [extracellular space] <=> Benzoate [cytosol]. Benzoate transport (diffusion), spontaneous (no gene).
- ATP [cytosol] + 2 Calcium [cytosol] + H2O [cytosol] => ADP [cytosol] + Phosphate [cytosol] + 2 Calcium [extracellular space] + H+ [extracellular space]. CAATPS, encoded by WP_007505778.1.
- CO2 [extracellular space] <=> CO2 [cytosol]. CO2 transporter via diffusion, spontaneous (no gene).
- Deoxyadenosine [extracellular space] + H+ [extracellular space] => Deoxyadenosine [cytosol] + H+ [cytosol]. Deoxyadenosine transport in via proton symport, encoded by WP_007496191.1.
- H+ [extracellular space] + D-Lactate [extracellular space] <=> H+ [cytosol] + D-Lactate [cytosol]. D lactate transport via proton symport, encoded by WP_043732700.1.
- ATP [cytosol] + H2O [cytosol] + Deoxyribose [extracellular space] => ADP [cytosol] + H+ [cytosol] + Phosphate [cytosol] + Deoxyribose [cytosol]. Deoxyribose transport via ABC system, encoded by WP_007493870.1 and WP_007493872.1 and WP_007501617.1.
- Ethanolamine [extracellular space] <=> Ethanolamine [cytosol]. Ethanolamine transport via diffusion  extracellular, no gene assigned.
- D-Glyceraldehyde [extracellular space] <=> D-Glyceraldehyde [cytosol]. Glyceraldehyde facilitated diffusion, encoded by WP_007495608.1 or WP_007502818.1.
- Glycolate [extracellular space] + H+ [extracellular space] <=> Glycolate [cytosol] + H+ [cytosol]. Glycolate transport via proton symport, reversible, encoded by WP_043732700.1.
- Glycerol [cytosol] <=> Glycerol [extracellular space]. Glycerol transport via channel, encoded by WP_007495608.1 or WP_007497079.1 or WP_007502818.1.
- Guanosine [extracellular space] + H+ [extracellular space] => Guanosine [cytosol] + H+ [cytosol]. Guanosine transport in via proton symport, encoded by WP_007496191.1.
- Guanine [extracellular space] + H+ [extracellular space] => Guanine [cytosol] + H+ [cytosol]. Guanine reversible transport via proton symport, encoded by WP_007500260.1.
- H2O [extracellular space] <=> H2O [cytosol]. H2O transport via diffusion, spontaneous (no gene).
- Hydrogen sulfide [extracellular space] <=> Hydrogen sulfide [cytosol]. H2St, spontaneous (no gene).
- H+ [extracellular space] + Hypoxanthine [extracellular space] => H+ [cytosol] + Hypoxanthine [cytosol]. Hypoxanthine reversible transport via proton symport, encoded by WP_007500260.1.
- H+ [extracellular space] + Potassium [extracellular space] => H+ [cytosol] + Potassium [cytosol]. Potassium reversible transport  via proton symport, encoded by WP_007504303.1.
- H+ [extracellular space] + L-Lactate [extracellular space] <=> H+ [cytosol] + L-Lactate [cytosol]. L lactate reversible transport via proton symport, encoded by WP_043732700.1.
- L-Lysine [extracellular space] <=> L-Lysine [cytosol]. LYStiDF, encoded by WP_007494311.1.
- Sodium [cytosol] + H+ [extracellular space] => H+ [cytosol] + Sodium [extracellular space]. Sodium proton antiporter  HNA is 11, encoded by WP_007491236.1 or WP_043733958.1.
- Ammonium [extracellular space] <=> Ammonium [cytosol]. Ammonia reversible transport, encoded by WP_007493363.1 (can also be spontaneous).
- NMN [extracellular space] => NMN [cytosol]. NMN permease, encoded by WP_007491395.1.
- Nitric oxide [extracellular space] <=> Nitric oxide [cytosol]. NO transport (diffusion), no gene assigned.
- O2 [extracellular space] <=> O2 [cytosol]. O2 transport  diffusion, spontaneous (no gene).
- Ornithine [extracellular space] <=> Ornithine [cytosol]. Ornithine transport via diffusion, encoded by WP_007494311.1.
- H+ [extracellular space] + Phosphate [extracellular space] <=> H+ [cytosol] + Phosphate [cytosol]. Phosphate reversible transport via symport, encoded by WP_007494877.1.
- H+ [extracellular space] + (R)-Pantothenate [extracellular space] <=> H+ [cytosol] + (R)-Pantothenate [cytosol]. Pantothenate reversible transport via proton symport, encoded by WP_007495483.1.
- H+ [extracellular space] + L-Proline [extracellular space] <=> H+ [cytosol] + L-Proline [cytosol]. L proline reversible transport via proton symport, encoded by WP_007491217.1 or WP_007493826.1 or WP_007502716.1 or WP_007503221.1.
- Spermidine [cytosol] + H+ [extracellular space] => H+ [cytosol] + Spermidine [extracellular space]. Spermidine transport out via proton antiport, no gene assigned.
- H+ [extracellular space] + Succinate [extracellular space] <=> H+ [cytosol] + Succinate [cytosol]. Succinate transport via proton symport, encoded by WP_007502103.1.
- Urea [extracellular space] <=> Urea [cytosol]. Urea transport via facilitate diffusion, encoded by WP_007495608.1 or WP_007502818.1.
- H+ [extracellular space] + Xanthosine [extracellular space] <=> H+ [cytosol] + Xanthosine [cytosol]. Xanthosine transport in via proton symport, encoded by WP_007496191.1.

Genes: WP_007494311.1, WP_007505778.1, WP_007496191.1, WP_043732700.1, WP_007493870.1, WP_007493872.1, WP_007501617.1, WP_007495608.1, WP_007502818.1, WP_007497079.1, WP_007500260.1, WP_007504303.1, WP_007491236.1, WP_043733958.1, WP_007493363.1, WP_007491395.1, WP_007494877.1, WP_007495483.1, WP_007491217.1, WP_007493826.1, WP_007502716.1, WP_007503221.1, WP_007502103.1